Protein modification > phosphorylation > protein serine/threonine phosphatase superfamily > PPP Fe-Zn-dependent phosphatase families > PPKL-class phosphatase (BSU/BSL)
Physcomitrium patens, MapMan bin assignment (PLAZA 5.0)

Identifier: 18.4.25.1.7
Parent bin: Protein modification > phosphorylation > protein serine/threonine phosphatase superfamily > PPP Fe-Zn-dependent phosphatase families

Genes assigned to this bin (6):
LOC112282668, LOC112283566, LOC112287603, LOC112287721, LOC112293331, Pp3c1_18520
